A KEGG organism pathway
Organism: Sphingopyxis terrae subsp. terrae (Prokaryotes > Bacteria > Alphaproteobacteria > Sphingopyxis)
The steps and any description are KEGG's general ones. This genome's genes are matched to them by orthology.

Reactions:
1D-myo-Inositol 3-phosphate => myo-Inositol. 1D-myo-Inositol 3-phosphate + H2O <=> myo-Inositol + Orthophosphate (R01187, EC 3.1.3.25). Catalysed by myo-inositol-1(or 4)-monophosphatase: AOA14_02545, AOA14_15265.
D-Glucose => D-Glucose 6-phosphate. ATP + D-Glucose <=> ADP + D-Glucose 6-phosphate (R00299, EC 2.7.1.2). Catalysed by glucokinase: AOA14_13825.

This pathway is Streptomycin biosynthesis - Sphingopyxis terrae subsp. terrae.
KEGG pathway ster00521
Class: Metabolism > Biosynthesis of other secondary metabolites
